N-acetylneuraminate degradation in Urocynchramus pylzowi

Class: Amino-sugar metabolism. Proteins placed by automatic annotation (unreviewed entries).

Sub-pathway: D-fructose 6-phosphate from N-acetylneuraminate
Step 4 of 5: N-acetylglucosamine-6-phosphate deacetylase (EC 3.5.1.25). Genes: Amdhd2 (UROPYL_R06574, A0A7K5SR42)
  N-acetyl-D-glucosamine 6-phosphate + H2O = D-glucosamine 6-phosphate + acetate [RHEA:22936]
